Organism: Arabidopsis thaliana
Source: MapMan bin assignment (MapMan store resource 532)

Genes assigned to this bin (1):
- AT5G53920 (ribosomal protein L11 methyltransferase-like protein)

MapMan bin: Protein modification > methylation > lysine N-methyltransferase activities > PrmA-type lysine N-methyltransferase
Identifier: 18.10.1.2
Parent bin: Protein modification > methylation > lysine N-methyltransferase activities
